# Cell wall organisation > hemicellulose > heteromannan > biosynthesis > galactoglucomannan galactosyltransferase (MUCI10)

Organism: Punica granatum
Source: MapMan bin assignment (PLAZA 5.0)

Genes assigned to this bin (1):
- PGR004G0054

Identifier: 21.2.3.1.3
Parent bin: Cell wall organisation > hemicellulose > heteromannan > biosynthesis
